Pantothenate and CoA biosynthesis - Ectopseudomonas oleovorans
KEGG pathway ppse00770
Organism: Ectopseudomonas oleovorans (Prokaryotes > Bacteria > other Gammaproteobacteria > Ectopseudomonas)
Derived from the reference map by orthology, which does not show that the pathway is active here.
Class: Metabolism > Metabolism of cofactors and vitamins

Coenzyme A biosynthesis, pantothenate => CoA (module M00120, complete in this genome):
1. Pantothenate => D-4'-Phosphopantothenate. ATP + Pantothenate <=> ADP + D-4'-Phosphopantothenate (R03018, EC 2.7.1.33). Catalysed by type III pantothenate kinase: BN5_3716.
2. D-4'-Phosphopantothenate => (R)-4'-Phosphopantothenoyl-L-cysteine. CTP + D-4'-Phosphopantothenate + L-Cysteine <=> CMP + Diphosphate + (R)-4'-Phosphopantothenoyl-L-cysteine (R04231, EC 6.3.2.5). Catalysed by phosphopantothenoylcysteine decarboxylase / phosphopantothenate---cysteine ligase: coaBC (BN5_4207).
3. (R)-4'-Phosphopantothenoyl-L-cysteine => Pantetheine 4'-phosphate. (R)-4'-Phosphopantothenoyl-L-cysteine <=> Pantetheine 4'-phosphate + CO2 (R03269, EC 4.1.1.36). Catalysed by phosphopantothenoylcysteine decarboxylase / phosphopantothenate---cysteine ligase: coaBC.
4. Pantetheine 4'-phosphate <=> Dephospho-CoA. ATP + Pantetheine 4'-phosphate <=> Diphosphate + Dephospho-CoA (R03035, EC 2.7.7.3). Catalysed by pantetheine-phosphate adenylyltransferase: coaD (BN5_4000).
5. Dephospho-CoA => CoA. ATP + Dephospho-CoA <=> ADP + CoA (R00130, EC 2.7.1.24). Catalysed by dephospho-CoA kinase: coaE (BN5_0661).

Pyrimidine degradation, uracil => beta-alanine, thymine => 3-aminoisobutanoate (module M00046, complete in this genome):
1. Uracil <=> 5,6-Dihydrouracil. 5,6-Dihydrouracil + NAD+ <=> Uracil + NADH + H+ (R00977, EC 1.3.1.1). Catalysed by dihydropyrimidine dehydrogenase (NAD+) subunit PreT: gltD1 (BN5_0329); dihydropyrimidine dehydrogenase (NAD+) subunit PreA: pydA (BN5_0328).
2. 5,6-Dihydrouracil => 3-Ureidopropionate. 5,6-Dihydrouracil + H2O <=> 3-Ureidopropionate (R02269, EC 3.5.2.2). Catalysed by dihydropyrimidinase: hydA (BN5_0330).
3. 3-Ureidopropionate => beta-Alanine. 3-Ureidopropionate + H2O <=> beta-Alanine + CO2 + Ammonia (R00905, EC 3.5.1.6). Catalysed by beta-ureidopropionase / N-carbamoyl-L-amino-acid hydrolase: BN5_0332.
4. New starting compound: Thymine => (R)-5,6-Dihydrothymine. (R)-5,6-Dihydrothymine + NAD+ <=> Thymine + NADH + H+ (R11026, EC 1.3.1.1). Catalysed by dihydropyrimidine dehydrogenase (NAD+) subunit PreT: gltD1; dihydropyrimidine dehydrogenase (NAD+) subunit PreA: pydA.
5. (R)-5,6-Dihydrothymine => (R)-3-Ureidoisobutyrate. (R)-5,6-Dihydrothymine + H2O <=> (R)-3-Ureidoisobutyrate (R03055, EC 3.5.2.2). Catalysed by dihydropyrimidinase: hydA.
6. (R)-3-Ureidoisobutyrate => (R)-3-Amino-2-methylpropanoate. (R)-3-Ureidoisobutyrate + H2O <=> (R)-3-Amino-2-methylpropanoate + CO2 + Ammonia (R04666, EC 3.5.1.6). Catalysed by beta-ureidopropionase / N-carbamoyl-L-amino-acid hydrolase: BN5_0332.

Pantothenate biosynthesis, valine/L-aspartate => pantothenate (module M00119, partly present):
1. L-Valine <=> 3-Methyl-2-oxobutanoic acid. L-Valine + 2-Oxoglutarate <=> 3-Methyl-2-oxobutanoic acid + L-Glutamate (R01214, EC 2.6.1.42). Catalysed by branched-chain amino acid aminotransferase: ilvE (BN5_0467).
2. 3-Methyl-2-oxobutanoic acid => 2-Dehydropantoate. 5,10-Methylenetetrahydrofolate + 3-Methyl-2-oxobutanoic acid + H2O <=> Tetrahydrofolate + 2-Dehydropantoate (R01226, EC 2.1.2.11). Catalysed by 3-methyl-2-oxobutanoate hydroxymethyltransferase: panB (BN5_0944).
3. 2-Dehydropantoate <=> (R)-Pantoate. (R)-Pantoate + NADP+ <=> 2-Dehydropantoate + NADPH + H+ (R02472, EC 1.1.1.169). Catalysed by 2-dehydropantoate 2-reductase: panE1 (BN5_2151), panE3 (BN5_3445).
4. New starting compound: L-Aspartate => beta-Alanine. Reaction R00489. No gene is listed for this step.
5. (R)-Pantoate + beta-Alanine => Pantothenate. ATP + (R)-Pantoate + beta-Alanine <=> AMP + Diphosphate + Pantothenate (R02473, EC 6.3.2.1). Catalysed by pantoate--beta-alanine ligase: panC (BN5_0943).

Further reactions:
- Pantetheine 4'-phosphate <=> Dephospho-CoA. Dephospho-CoA + H2O <=> Pantetheine 4'-phosphate + AMP (R03036, EC 3.6.1.9). Catalysed by nucleoside triphosphate diphosphatase: mazG (BN5_1561).
- Acyl-carrier protein => Pantetheine 4'-phosphate + Apo-[acyl-carrier protein]. Acyl-carrier protein + H2O <=> Pantetheine 4'-phosphate + Apo-[acyl-carrier protein] (R01623, EC 3.1.4.14). Catalysed by acyl carrier protein phosphodiesterase: BN5_3321.
- Pyruvate => (S)-2-Acetolactate. (S)-2-Acetolactate + CO2 <=> 2 Pyruvate (R00226, EC 2.2.1.6). Catalysed by acetolactate synthase I/II/III large subunit: ilvI (BN5_0970); acetolactate synthase I/III small subunit: ilvH (BN5_0971).
- (R)-2,3-Dihydroxy-3-methylbutanoate => 3-Methyl-2-oxobutanoic acid. (R)-2,3-Dihydroxy-3-methylbutanoate <=> 3-Methyl-2-oxobutanoic acid + H2O (R04441, EC 4.2.1.9). Catalysed by dihydroxy-acid dehydratase: ilvD (BN5_4017).
- Pantetheine => Pantetheine 4'-phosphate. ATP + Pantetheine <=> ADP + Pantetheine 4'-phosphate (R02971, EC 2.7.1.33). Catalysed by type III pantothenate kinase: BN5_3716.
- N-((R)-Pantothenoyl)-L-cysteine => (R)-4'-Phosphopantothenoyl-L-cysteine. ATP + N-((R)-Pantothenoyl)-L-cysteine <=> ADP + (R)-4'-Phosphopantothenoyl-L-cysteine (R04391, EC 2.7.1.33). Catalysed by type III pantothenate kinase: BN5_3716.

Modules complete in this genome:
- Pyrimidine degradation, uracil => beta-alanine, thymine => 3-aminoisobutanoate (M00046)
- Coenzyme A biosynthesis, pantothenate => CoA (M00120)
